# Fatty acid biosynthesis - Enterobacter chuandaensis
KEGG pathway echu00061
Organism: Enterobacter chuandaensis (Prokaryotes > Bacteria > Enterobacteria > Enterobacter)
Genes are placed on KEGG's reference pathway by orthology. The organism may not use every step.
Only part of this genome's gene assignments is listed here.
Class: Metabolism > Lipid metabolism

Fatty acid biosynthesis, elongation (module M00083, complete in this genome)
Step 1: Acetyl-[acyl-carrier protein] + Malonyl-[acyl-carrier protein] => Acetoacetyl-[acp]. Acetyl-[acyl-carrier protein] + Malonyl-[acyl-carrier protein] <=> Acetoacetyl-[acp] + CO2 + Acyl-carrier protein (R04355, EC 2.3.1.41). Catalysed by 3-oxoacyl-[acyl-carrier-protein] synthase I: fabB (RQP59_16750).
Step 2: Acetoacetyl-[acp] <=> (3R)-3-Hydroxybutanoyl-[acyl-carrier protein]. (3R)-3-Hydroxybutanoyl-[acyl-carrier protein] + NADP+ <=> Acetoacetyl-[acp] + NADPH + H+ (R04533, EC 1.1.1.100). Catalysed by 3-oxoacyl-[acyl-carrier protein] reductase: RQP59_22155.
Step 3: (3R)-3-Hydroxybutanoyl-[acyl-carrier protein] <=> But-2-enoyl-[acyl-carrier protein]. (3R)-3-Hydroxybutanoyl-[acyl-carrier protein] <=> But-2-enoyl-[acyl-carrier protein] + H2O (R04428, EC 4.2.1.59). Catalysed by 3-hydroxyacyl-[acyl-carrier protein] dehydratase / trans-2-decenoyl-[acyl-carrier protein] isomerase: fabA (RQP59_08005); 3-hydroxyacyl-[acyl-carrier-protein] dehydratase: fabZ (RQP59_04590).
Step 4: But-2-enoyl-[acyl-carrier protein] <=> Butyryl-[acp]. Butyryl-[acp] + NAD+ <=> But-2-enoyl-[acyl-carrier protein] + NADH + H+ (R04429, EC 1.3.1.9). Catalysed by enoyl-[acyl-carrier protein] reductase I: fabI (RQP59_11855). Alternatively: Butyryl-[acp] + NADP+ <=> But-2-enoyl-[acyl-carrier protein] + NADPH + H+ (R04430, EC 1.3.1.10). Catalysed by enoyl-[acyl-carrier protein] reductase I: fabI.
Step 5: Butyryl-[acp] + Malonyl-[acyl-carrier protein] => 3-Oxohexanoyl-[acp]. Butyryl-[acp] + Malonyl-[acyl-carrier protein] <=> 3-Oxohexanoyl-[acp] + CO2 + Acyl-carrier protein (R04952, EC 2.3.1.41). Catalysed by 3-oxoacyl-[acyl-carrier-protein] synthase I: fabB.
Step 6: 3-Oxohexanoyl-[acp] <=> (3R)-3-Hydroxyhexanoyl-[acyl-carrier protein]. (3R)-3-Hydroxyhexanoyl-[acyl-carrier protein] + NADP+ <=> 3-Oxohexanoyl-[acp] + NADPH + H+ (R04953, EC 1.1.1.100). Catalysed by 3-oxoacyl-[acyl-carrier protein] reductase: RQP59_22155.
Step 7: (3R)-3-Hydroxyhexanoyl-[acyl-carrier protein] <=> trans-Hex-2-enoyl-[acp]. (3R)-3-Hydroxyhexanoyl-[acyl-carrier protein] <=> trans-Hex-2-enoyl-[acp] + H2O (R04954, EC 4.2.1.59). Catalysed by 3-hydroxyacyl-[acyl-carrier protein] dehydratase / trans-2-decenoyl-[acyl-carrier protein] isomerase: fabA; 3-hydroxyacyl-[acyl-carrier-protein] dehydratase: fabZ.
Step 8: trans-Hex-2-enoyl-[acp] <=> Hexanoyl-[acp]. Hexanoyl-[acp] + NAD+ <=> trans-Hex-2-enoyl-[acp] + NADH + H+ (R04955, EC 1.3.1.9). Catalysed by enoyl-[acyl-carrier protein] reductase I: fabI. Alternatively: Hexanoyl-[acp] + NADP+ <=> trans-Hex-2-enoyl-[acp] + NADPH + H+ (R04956, EC 1.3.1.10). Catalysed by enoyl-[acyl-carrier protein] reductase I: fabI.
Step 9: Hexanoyl-[acp] + Malonyl-[acyl-carrier protein] => 3-Oxooctanoyl-[acp]. Hexanoyl-[acp] + Malonyl-[acyl-carrier protein] <=> 3-Oxooctanoyl-[acp] + CO2 + Acyl-carrier protein (R04957, EC 2.3.1.41). Catalysed by 3-oxoacyl-[acyl-carrier-protein] synthase I: fabB.
Step 10: 3-Oxooctanoyl-[acp] <=> (3R)-3-Hydroxyoctanoyl-[acyl-carrier protein]. (3R)-3-Hydroxyoctanoyl-[acyl-carrier protein] + NADP+ <=> 3-Oxooctanoyl-[acp] + NADPH + H+ (R04536, EC 1.1.1.100). Catalysed by 3-oxoacyl-[acyl-carrier protein] reductase: RQP59_22155.
Step 11: (3R)-3-Hydroxyoctanoyl-[acyl-carrier protein] <=> trans-Oct-2-enoyl-[acp]. (3R)-3-Hydroxyoctanoyl-[acyl-carrier protein] <=> trans-Oct-2-enoyl-[acp] + H2O (R04537, EC 4.2.1.59). Catalysed by 3-hydroxyacyl-[acyl-carrier protein] dehydratase / trans-2-decenoyl-[acyl-carrier protein] isomerase: fabA; 3-hydroxyacyl-[acyl-carrier-protein] dehydratase: fabZ.
Step 12: trans-Oct-2-enoyl-[acp] <=> Octanoyl-[acp]. Octanoyl-[acp] + NAD+ <=> trans-Oct-2-enoyl-[acp] + NADH + H+ (R04958, EC 1.3.1.9). Catalysed by enoyl-[acyl-carrier protein] reductase I: fabI. Alternatively: Octanoyl-[acp] + NADP+ <=> trans-Oct-2-enoyl-[acp] + NADPH + H+ (R04959, EC 1.3.1.10). Catalysed by enoyl-[acyl-carrier protein] reductase I: fabI.
Step 13: Octanoyl-[acp] + Malonyl-[acyl-carrier protein] => 3-Oxodecanoyl-[acp]. Octanoyl-[acp] + Malonyl-[acyl-carrier protein] <=> 3-Oxodecanoyl-[acp] + CO2 + Acyl-carrier protein (R04960, EC 2.3.1.41). Catalysed by 3-oxoacyl-[acyl-carrier-protein] synthase I: fabB.
Step 14: 3-Oxodecanoyl-[acp] <=> (3R)-3-Hydroxydecanoyl-[acyl-carrier protein]. (3R)-3-Hydroxydecanoyl-[acyl-carrier protein] + NADP+ <=> 3-Oxodecanoyl-[acp] + NADPH (R04534, EC 1.1.1.100). Catalysed by 3-oxoacyl-[acyl-carrier protein] reductase: RQP59_22155.
Step 15: (3R)-3-Hydroxydecanoyl-[acyl-carrier protein] <=> trans-Dec-2-enoyl-[acp]. (3R)-3-Hydroxydecanoyl-[acyl-carrier protein] <=> trans-Dec-2-enoyl-[acp] + H2O (R04535, EC 4.2.1.59). Catalysed by 3-hydroxyacyl-[acyl-carrier protein] dehydratase / trans-2-decenoyl-[acyl-carrier protein] isomerase: fabA; 3-hydroxyacyl-[acyl-carrier-protein] dehydratase: fabZ.
Step 16: trans-Dec-2-enoyl-[acp] <=> Decanoyl-[acp]. Decanoyl-[acp] + NAD+ <=> trans-Dec-2-enoyl-[acp] + NADH + H+ (R04961, EC 1.3.1.9). Catalysed by enoyl-[acyl-carrier protein] reductase I: fabI. Alternatively: Decanoyl-[acp] + NADP+ <=> trans-Dec-2-enoyl-[acp] + NADPH + H+ (R04962, EC 1.3.1.10). Catalysed by enoyl-[acyl-carrier protein] reductase I: fabI.
Step 17: Decanoyl-[acp] + Malonyl-[acyl-carrier protein] => 3-Oxododecanoyl-[acp]. Decanoyl-[acp] + Malonyl-[acyl-carrier protein] <=> 3-Oxododecanoyl-[acp] + CO2 + Acyl-carrier protein (R04963, EC 2.3.1.41). Catalysed by 3-oxoacyl-[acyl-carrier-protein] synthase I: fabB.
Step 18: 3-Oxododecanoyl-[acp] <=> (3R)-3-Hydroxydodecanoyl-[acyl-carrier protein]. (3R)-3-Hydroxydodecanoyl-[acyl-carrier protein] + NADP+ <=> 3-Oxododecanoyl-[acp] + NADPH + H+ (R04964, EC 1.1.1.100). Catalysed by 3-oxoacyl-[acyl-carrier protein] reductase: RQP59_22155.
Step 19: (3R)-3-Hydroxydodecanoyl-[acyl-carrier protein] <=> trans-Dodec-2-enoyl-[acp]. (3R)-3-Hydroxydodecanoyl-[acyl-carrier protein] <=> trans-Dodec-2-enoyl-[acp] + H2O (R04965, EC 4.2.1.59). Catalysed by 3-hydroxyacyl-[acyl-carrier protein] dehydratase / trans-2-decenoyl-[acyl-carrier protein] isomerase: fabA; 3-hydroxyacyl-[acyl-carrier-protein] dehydratase: fabZ.
Step 20: trans-Dodec-2-enoyl-[acp] <=> Dodecanoyl-[acyl-carrier protein]. Dodecanoyl-[acyl-carrier protein] + NAD+ <=> trans-Dodec-2-enoyl-[acp] + NADH + H+ (R04724, EC 1.3.1.9). Catalysed by enoyl-[acyl-carrier protein] reductase I: fabI. Alternatively: Dodecanoyl-[acyl-carrier protein] + NADP+ <=> trans-Dodec-2-enoyl-[acp] + NADPH + H+ (R04725, EC 1.3.1.10). Catalysed by enoyl-[acyl-carrier protein] reductase I: fabI.
Step 21: Dodecanoyl-[acyl-carrier protein] + Malonyl-[acyl-carrier protein] => 3-Oxotetradecanoyl-[acp]. Dodecanoyl-[acyl-carrier protein] + Malonyl-[acyl-carrier protein] <=> 3-Oxotetradecanoyl-[acp] + CO2 + Acyl-carrier protein (R04726, EC 2.3.1.41). Catalysed by 3-oxoacyl-[acyl-carrier-protein] synthase I: fabB.
Step 22: 3-Oxotetradecanoyl-[acp] <=> (3R)-3-Hydroxytetradecanoyl-[acyl-carrier protein]. (3R)-3-Hydroxytetradecanoyl-[acyl-carrier protein] + NADP+ <=> 3-Oxotetradecanoyl-[acp] + NADPH + H+ (R04566, EC 1.1.1.100). Catalysed by 3-oxoacyl-[acyl-carrier protein] reductase: RQP59_22155.
Step 23: (3R)-3-Hydroxytetradecanoyl-[acyl-carrier protein] <=> trans-Tetradec-2-enoyl-[acp]. (3R)-3-Hydroxytetradecanoyl-[acyl-carrier protein] <=> trans-Tetradec-2-enoyl-[acp] + H2O (R04568, EC 4.2.1.59). Catalysed by 3-hydroxyacyl-[acyl-carrier protein] dehydratase / trans-2-decenoyl-[acyl-carrier protein] isomerase: fabA; 3-hydroxyacyl-[acyl-carrier-protein] dehydratase: fabZ.
Step 24: trans-Tetradec-2-enoyl-[acp] <=> Tetradecanoyl-[acp]. Tetradecanoyl-[acp] + NAD+ <=> trans-Tetradec-2-enoyl-[acp] + NADH + H+ (R04966, EC 1.3.1.9). Catalysed by enoyl-[acyl-carrier protein] reductase I: fabI. Alternatively: Tetradecanoyl-[acp] + NADP+ <=> trans-Tetradec-2-enoyl-[acp] + NADPH + H+ (R04967, EC 1.3.1.10). Catalysed by enoyl-[acyl-carrier protein] reductase I: fabI.
Step 25: Tetradecanoyl-[acp] + Malonyl-[acyl-carrier protein] => 3-Oxohexadecanoyl-[acp]. Tetradecanoyl-[acp] + Malonyl-[acyl-carrier protein] <=> 3-Oxohexadecanoyl-[acp] + CO2 + Acyl-carrier protein (R04968, EC 2.3.1.41). Catalysed by 3-oxoacyl-[acyl-carrier-protein] synthase I: fabB.
Step 26: 3-Oxohexadecanoyl-[acp] <=> (3R)-3-Hydroxypalmitoyl-[acyl-carrier protein]. (3R)-3-Hydroxypalmitoyl-[acyl-carrier protein] + NADP+ <=> 3-Oxohexadecanoyl-[acp] + NADPH + H+ (R04543, EC 1.1.1.100). Catalysed by 3-oxoacyl-[acyl-carrier protein] reductase: RQP59_22155.
Step 27: (3R)-3-Hydroxypalmitoyl-[acyl-carrier protein] <=> trans-Hexadec-2-enoyl-[acp]. (3R)-3-Hydroxypalmitoyl-[acyl-carrier protein] <=> trans-Hexadec-2-enoyl-[acp] + H2O (R04544, EC 4.2.1.59). Catalysed by 3-hydroxyacyl-[acyl-carrier protein] dehydratase / trans-2-decenoyl-[acyl-carrier protein] isomerase: fabA; 3-hydroxyacyl-[acyl-carrier-protein] dehydratase: fabZ.
Step 28: trans-Hexadec-2-enoyl-[acp] <=> Hexadecanoyl-[acp]. Hexadecanoyl-[acp] + NAD+ <=> trans-Hexadec-2-enoyl-[acp] + NADH + H+ (R04969, EC 1.3.1.9). Catalysed by enoyl-[acyl-carrier protein] reductase I: fabI. Alternatively: Hexadecanoyl-[acp] + NADP+ <=> trans-Hexadec-2-enoyl-[acp] + NADPH + H+ (R04970, EC 1.3.1.10). Catalysed by enoyl-[acyl-carrier protein] reductase I: fabI.

Further reactions
Acetyl-CoA <=> Malonyl-CoA. ATP + Acetyl-CoA + HCO3- <=> ADP + Orthophosphate + Malonyl-CoA (R00742, EC 6.4.1.2). Catalysed by acetyl-CoA carboxylase, biotin carboxylase subunit: accC (RQP59_21205); acetyl-CoA carboxylase carboxyl transferase subunit beta: accD (RQP59_16715); acetyl-CoA carboxylase biotin carboxyl carrier protein: accB (RQP59_21200).
Malonyl-CoA => Malonyl-[acyl-carrier protein]. Malonyl-CoA + Acyl-carrier protein <=> CoA + Malonyl-[acyl-carrier protein] (R01626, EC 2.3.1.39). Catalysed by [acyl-carrier-protein] S-malonyltransferase: fabD (RQP59_08875).
Hexadecanoic acid => Palmitoyl-CoA. ATP + Hexadecanoic acid + CoA <=> AMP + Palmitoyl-CoA + Diphosphate (R01280, EC 6.2.1.3). Catalysed by long-chain-fatty-acid---CoA ligase: fadD (RQP59_11020).
Acyl-[acyl-carrier protein] + Malonyl-[acyl-carrier protein] => 3-Oxoacyl-[acyl-carrier protein]. Acyl-[acyl-carrier protein] + Malonyl-[acyl-carrier protein] <=> 3-Oxoacyl-[acyl-carrier protein] + CO2 + Acyl-carrier protein (R02768, EC 2.3.1.41). Catalysed by 3-oxoacyl-[acyl-carrier-protein] synthase I: fabB.
3-Oxoacyl-[acyl-carrier protein] <=> (3R)-3-Hydroxyacyl-[acyl-carrier protein]. (3R)-3-Hydroxyacyl-[acyl-carrier protein] + NADP+ <=> 3-Oxoacyl-[acyl-carrier protein] + NADPH + H+ (R02767, EC 1.1.1.100). Catalysed by 3-oxoacyl-[acyl-carrier protein] reductase: RQP59_22155.
(3R)-3-Hydroxyacyl-[acyl-carrier protein] <=> trans-2,3-Dehydroacyl-[acyl-carrier protein]. (3R)-3-Hydroxyacyl-[acyl-carrier protein] <=> trans-2,3-Dehydroacyl-[acyl-carrier protein] + H2O (R10208, EC 4.2.1.59). Catalysed by 3-hydroxyacyl-[acyl-carrier protein] dehydratase / trans-2-decenoyl-[acyl-carrier protein] isomerase: fabA; 3-hydroxyacyl-[acyl-carrier-protein] dehydratase: fabZ.
trans-2,3-Dehydroacyl-[acyl-carrier protein] <=> Acyl-[acyl-carrier protein]. Acyl-[acyl-carrier protein] + NAD+ <=> trans-2,3-Dehydroacyl-[acyl-carrier protein] + NADH + H+ (R01403, EC 1.3.1.9). Catalysed by enoyl-[acyl-carrier protein] reductase I: fabI.
trans-2,3-Dehydroacyl-[acyl-carrier protein] <=> Acyl-[acyl-carrier protein]. Acyl-[acyl-carrier protein] + NADP+ <=> trans-2,3-Dehydroacyl-[acyl-carrier protein] + NADPH + H+ (R01404, EC 1.3.1.10). Catalysed by enoyl-[acyl-carrier protein] reductase I: fabI.
Hexadecanoyl-[acp] + Malonyl-[acyl-carrier protein] => 3-Oxostearoyl-[acp]. Hexadecanoyl-[acp] + Malonyl-[acyl-carrier protein] <=> 3-Oxostearoyl-[acp] + Acyl-carrier protein + CO2 (R07762, EC 2.3.1.41). Catalysed by 3-oxoacyl-[acyl-carrier-protein] synthase I: fabB.
3-Oxostearoyl-[acp] <=> (3R)-3-Hydroxyoctadecanoyl-[acyl-carrier protein]. 3-Oxostearoyl-[acp] + NADPH + H+ <=> (3R)-3-Hydroxyoctadecanoyl-[acyl-carrier protein] + NADP+ (R07763, EC 1.1.1.100). Catalysed by 3-oxoacyl-[acyl-carrier protein] reductase: RQP59_22155.
(3R)-3-Hydroxyoctadecanoyl-[acyl-carrier protein] <=> (2E)-Octadecenoyl-[acp]. (3R)-3-Hydroxyoctadecanoyl-[acyl-carrier protein] <=> (2E)-Octadecenoyl-[acp] + H2O (R07764, EC 2.3.1.-, 4.2.1.-). Catalysed by 3-hydroxyacyl-[acyl-carrier-protein] dehydratase: fabZ.
(2E)-Octadecenoyl-[acp] <=> Octadecanoyl-[acyl-carrier protein]. (2E)-Octadecenoyl-[acp] + NADH + H+ <=> Octadecanoyl-[acyl-carrier protein] + NAD+ (R07765, EC 1.3.1.9). Catalysed by enoyl-[acyl-carrier protein] reductase I: fabI.
trans-Dec-2-enoyl-[acp] <=> cis-Dec-3-enoyl-[acp] (R07639, EC 5.3.3.14). Catalysed by 3-hydroxyacyl-[acyl-carrier protein] dehydratase / trans-2-decenoyl-[acyl-carrier protein] isomerase: fabA.
Long-chain fatty acid => Long-chain acyl-CoA. ATP + Long-chain fatty acid + CoA <=> AMP + Diphosphate + Long-chain acyl-CoA (R00390, EC 6.2.1.3). Catalysed by long-chain-fatty-acid---CoA ligase: fadD.

Modules complete in this genome
beta-Oxidation, acyl-CoA synthesis (M00086)
Fatty acid biosynthesis, elongation (M00083)
